Riboflavin/FAD biosynthesis in Aeoliella mucimassa Pan181

Genome GCF_007748035.1 (Planctomycetota); 9 of 12 orthologous groups present.

- ribA, GTP cyclohydrolase II (COG0807; EC 3.5.4.25): Pan181_RS23500 (WP_145250985.1, 402 aa)
- ArfB, 2-amino-5-formylamino-6-ribosylaminopyrimidin-4-one 5'-monophosphate deformylase (COG1402; EC 3.5.1.102): Pan181_RS04295 (WP_145245650.1, 257 aa)
- RibD1, Diaminohydroxyphosphoribosylaminopyrimidine deaminase (COG0117; EC 3.5.4.26): Pan181_RS00580 (WP_145244983.1, 362 aa)
- RibD2, 5-amino-6-(5-phosphoribosylamino)uracil reductase (COG1985; EC 1.1.1.193): Pan181_RS00580 (WP_145244983.1, 362 aa)
- RibB, 3,4-dihydroxy-2-butanone 4-phosphate synthase (COG0108; EC 4.1.99.12): Pan181_RS23500 (WP_145250985.1, 402 aa)
- RibE, 6,7-dimethyl-8-ribityllumazine synthase (COG0054; EC 2.5.1.78): Pan181_RS12475 (WP_145247147.1, 163 aa)
- RibC, Riboflavin synthase (COG0307; EC 2.5.1.9): Pan181_RS12165 (WP_145247092.1, 205 aa)
- RibF1, FAD synthase (COG0196; EC 2.7.7.2): Pan181_RS03660 (WP_145245536.1, 319 aa)
- RibL, FAD synthase (COG0615; EC 2.7.7.2): Pan181_RS12350 (WP_145247124.1, 376 aa)
Not found in this genome: gch3 (COG2429), RibCA (COG1731), RifK (COG1339)
